Pathway: Polyketide sugar unit biosynthesis - Pseudomonas eucalypticola
KEGG pathway pez00523
Organism: Pseudomonas eucalypticola (Prokaryotes > Bacteria > other Gammaproteobacteria > Pseudomonas)
Projected from a reference pathway through KEGG orthologs, so not all of it need apply to this organism.
Class: Metabolism > Metabolism of terpenoids and polyketides

[dTDP-L-Rha biosynthesis, Glc-1P => dTDP-L-Rha (module M00793, complete in this genome)]
1. D-Glucose 1-phosphate => dTDP-glucose. dTTP + D-Glucose 1-phosphate <=> Diphosphate + dTDP-glucose (R02328, EC 2.7.7.24). Catalysed by glucose-1-phosphate thymidylyltransferase: rfbA (HWQ56_01725).
2. dTDP-glucose => dTDP-4-oxo-6-deoxy-D-glucose. dTDP-glucose <=> dTDP-4-oxo-6-deoxy-D-glucose + H2O (R06513, EC 4.2.1.46). Catalysed by dTDP-glucose 4,6-dehydratase: rfbB (HWQ56_01730).
3. dTDP-4-oxo-6-deoxy-D-glucose <=> dTDP-4-dehydro-beta-L-rhamnose (R06514, EC 5.1.3.13). Catalysed by dTDP-4-dehydrorhamnose 3,5-epimerase: rfbC (HWQ56_01720).
4. dTDP-4-dehydro-beta-L-rhamnose => dTDP-L-rhamnose. dTDP-L-rhamnose + NADP+ <=> dTDP-4-dehydro-beta-L-rhamnose + NADPH + H+ (R02777, EC 1.1.1.133). Catalysed by dTDP-4-dehydrorhamnose reductase: rfbD (HWQ56_01715), HWQ56_25730.

[Modules complete in this genome]
* dTDP-L-Rha biosynthesis, Glc-1P => dTDP-L-Rha (M00793)
